One subsystem of EMBL GEMs Demequina flava NBRC 105854, a genome-scale metabolic model of Demequina flava NBRC 105854: 9 reactions.
The model file names no subsystems; reactions are grouped by the subsystem or pathway that their identifiers have in BiGG, VMH, KEGG or MetaCyc, so a group may be only a fragment of its pathway.

1. FASm220
   3 H+ + (S)-Methylmalonyl-CoA + 2 NADPH + Arachidic acid → CO2 + CoA + H2O + 2 NADP+ + Methyl behenic acid  (cytosol)

2. FASm240
   3 H+ + (S)-Methylmalonyl-CoA + 2 NADPH + Methyl behenic acid → CO2 + CoA + H2O + 2 NADP+ + Dimethyl lignoceric acid  (cytosol)

3. FASm260
   3 H+ + (S)-Methylmalonyl-CoA + 2 NADPH + Dimethyl lignoceric acid → CO2 + CoA + H2O + 2 NADP+ + Tri-methyl hexacosanoate  (cytosol)

4. FASm280
   3 H+ + (S)-Methylmalonyl-CoA + 2 NADPH + Tri-methyl hexacosanoate → CO2 + CoA + H2O + 2 NADP+ + Tetra-methyl octacosanoate  (cytosol)

5. PDIMAS
   2 H+ + 2 Tetra-methyl octacosanoate + Phthiocerol A → 2 H2O + Phthiocerol dimycocerosate A (Mtb)  (cytosol)

6. PREPTHS
   14 H+ + 2 Malonyl-CoA + 2 (S)-Methylmalonyl-CoA + 10 NADPH + Eicosanoyl-ACP (n-C20:0) → 2 CO2 + 4 CoA + 5 H2O + 10 NADP+ + Phthiocerol precursor bound ACP  (cytosol)

7. PREPHACPH
   H2O + Phthiocerol precursor bound ACP → Acyl carrier protein + H+ + Phthiocerol precursor  (cytosol)

8. PHTHDLS
   H+ + Phthiocerol precursor → CO2 + Phthiodolone  (cytosol)

9. PHTHS
   S-Adenosyl-L-methionine + NADPH + Phthiodolone → S-Adenosyl-L-homocysteine + NADP+ + Phthiocerol A  (cytosol)

Subsystem: Membrane Metabolism